A KEGG organism pathway
Organism: Sphingobacterium bambusae (Prokaryotes > Bacteria > Bacteroidota > Sphingobacterium)
Projected from a reference pathway through KEGG orthologs, so not all of it need apply to this organism.
Only part of this genome's gene assignments is listed here.

[Reactions]
* Malonyl-[acp] methyl ester => 3-Ketoglutaryl-[acp] methyl ester. Malonyl-[acp] methyl ester + Malonyl-[acyl-carrier protein] <=> 3-Ketoglutaryl-[acp] methyl ester + CO2 + Acyl-carrier protein (R10115, EC 2.3.1.179, 2.3.1.41). Catalysed by 3-oxoacyl-[acyl-carrier-protein] synthase I: SCB77_09910, SCB77_09985; 3-oxoacyl-[acyl-carrier-protein] synthase II: fabF (SCB77_14615).
* Glutaryl-[acp] methyl ester => 3-Ketopimeloyl-[acp] methyl ester. Glutaryl-[acp] methyl ester + Malonyl-[acyl-carrier protein] <=> 3-Ketopimeloyl-[acp] methyl ester + CO2 + Acyl-carrier protein (R10119, EC 2.3.1.179, 2.3.1.41). Catalysed by 3-oxoacyl-[acyl-carrier-protein] synthase I: SCB77_09910, SCB77_09985; 3-oxoacyl-[acyl-carrier-protein] synthase II: fabF.
* Dethiobiotin => Biotin. Dethiobiotin + Sulfur donor + 2 S-Adenosyl-L-methionine + 2 e- + 2 H+ <=> Biotin + 2 L-Methionine + 2 5'-Deoxyadenosine (R01078, EC 2.8.1.6). Catalysed by biotin synthase: bioB (SCB77_17790).

This pathway is Biotin metabolism - Sphingobacterium bambusae.
KEGG pathway sbam00780
Class: Metabolism > Metabolism of cofactors and vitamins
